Organism: Beta vulgaris
Source: MapMan bin assignment (PLAZA 5.0)

Genes assigned to this bin (2):
- EL10Ac6g14186
- EL10Ac8g18575

MapMan bin: Phytohormone action > gibberellin > perception and signal transduction > signal transducer (DELLA)
Identifier: 11.6.2.2
Parent bin: Phytohormone action > gibberellin > perception and signal transduction
